IMP biosynthesis via de novo pathway in Acidaminococcus fermentans DSM 20731

Class: Purine metabolism. Proteins placed by automatic annotation (unreviewed entries).

Sub-pathway: N(1)-(5-phospho-D-ribosyl)glycinamide from 5-phospho-alpha-D-ribose 1-diphosphate
Step 1 of 2: amidophosphoribosyltransferase (EC 2.4.2.14). Genes: purF (Acfer_1280, D2RKN9)
  5-phospho-beta-D-ribosylamine + L-glutamate + diphosphate = 5-phospho-alpha-D-ribose 1-diphosphate + L-glutamine + H2O [RHEA:14905]
Step 2 of 2: phosphoribosylamine--glycine ligase (EC 6.3.4.13). Genes: purD (Acfer_1276, D2RKN5)
  5-phospho-beta-D-ribosylamine + glycine + ATP = N(1)-(5-phospho-beta-D-ribosyl)glycinamide + ADP + phosphate + H(+) [RHEA:17453]

Sub-pathway: N(2)-formyl-N(1)-(5-phospho-D-ribosyl)glycinamide from N(1)-(5-phospho-D-ribosyl)glycinamide (10-formyl THF route)
Step 1 of 1: phosphoribosylglycinamide formyltransferase 1 (EC 2.1.2.2). Genes: purN (Acfer_1278, D2RKN7)
  N(1)-(5-phospho-beta-D-ribosyl)glycinamide + (6R)-10-formyltetrahydrofolate = N(2)-formyl-N(1)-(5-phospho-beta-D-ribosyl)glycinamide + (6S)-5,6,7,8-tetrahydrofolate + H(+) [RHEA:15053]

Sub-pathway: 5-amino-1-(5-phospho-D-ribosyl)imidazole from N(2)-formyl-N(1)-(5-phospho-D-ribosyl)glycinamide
Step 2 of 2: phosphoribosylformylglycinamidine cyclo-ligase (EC 6.3.3.1). Genes: purM (Acfer_1279, D2RKN8)
  2-formamido-N(1)-(5-O-phospho-beta-D-ribosyl)acetamidine + ATP = 5-amino-1-(5-phospho-beta-D-ribosyl)imidazole + ADP + phosphate + H(+) [RHEA:23032]

Sub-pathway: 5-amino-1-(5-phospho-D-ribosyl)imidazole-4-carboxylate from 5-amino-1-(5-phospho-D-ribosyl)imidazole (N5-CAIR route)
Step 2 of 2: 5-(carboxyamino)imidazole ribonucleotide mutase (EC 5.4.99.18). Genes: purE (Acfer_1281, D2RKP0)
  5-carboxyamino-1-(5-phospho-D-ribosyl)imidazole + H(+) = 5-amino-1-(5-phospho-D-ribosyl)imidazole-4-carboxylate [RHEA:13193]

Sub-pathway: 5-amino-1-(5-phospho-D-ribosyl)imidazole-4-carboxamide from 5-amino-1-(5-phospho-D-ribosyl)imidazole-4-carboxylate
Step 1 of 2: phosphoribosylaminoimidazolesuccinocarboxamide synthase (EC 6.3.2.6). Genes: purC (Acfer_1485, D2RL92)
  5-amino-1-(5-phospho-D-ribosyl)imidazole-4-carboxylate + L-aspartate + ATP = (2S)-2-[5-amino-1-(5-phospho-beta-D-ribosyl)imidazole-4-carboxamido]succinate + ADP + phosphate + 2 H(+) [RHEA:22628]
Step 2 of 2: adenylosuccinate lyase (EC 4.3.2.2). Genes: Acfer_0045 (D2RN28)
  N(6)-(1,2-dicarboxyethyl)-AMP = fumarate + AMP [RHEA:16853]
  (2S)-2-[5-amino-1-(5-phospho-beta-D-ribosyl)imidazole-4-carboxamido]succinate = 5-amino-1-(5-phospho-beta-D-ribosyl)imidazole-4-carboxamide + fumarate [RHEA:23920]
